L-methionine biosynthesis via de novo pathway in Novosphingobium malaysiense

Class: Amino-acid biosynthesis. Proteins placed by automatic annotation (unreviewed entries).

Sub-pathway: L-homocysteine from O-succinyl-L-homoserine
Step 1 of 1. Genes: metZ (LK12_14080, A0A0B1ZL78)
  O-succinyl-L-homoserine + hydrogen sulfide = L-homocysteine + succinate [RHEA:27826]

Sub-pathway: L-homoserine from L-aspartate
Step 1 of 3: aspartate kinase (EC 2.7.2.4). Genes: LK12_06710 (A0A0B1ZPF3)
  L-aspartate + ATP = 4-phospho-L-aspartate + ADP [RHEA:23776]
Step 2 of 3: aspartate-semialdehyde dehydrogenase (EC 1.2.1.11). Genes: asd (LK12_13445, A0A0B1ZS02)
  L-aspartate 4-semialdehyde + phosphate + NADP(+) = 4-phospho-L-aspartate + NADPH + H(+) [RHEA:24284]

Sub-pathway: O-acetyl-L-homoserine from L-homoserine
Step 1 of 1: homoserine O-acetyltransferase (EC 2.3.1.31). Genes: metX (LK12_03365, A0A0B1ZV64)
  L-homoserine + acetyl-CoA = O-acetyl-L-homoserine + CoA [RHEA:13701]

Not placed at a step:
Other members. Genes: LK12_05890 (A0A0B1ZT95), LK12_00095 (A0A0B1ZWN4)
